Organism: Flavobacterium indicum GPTSA100-9 = DSM 17447. Proteins placed by automatic annotation (unreviewed entries).

Other members. Genes: lspA (KQS_00750, H8XNN2)

Pathway: lipoprotein biosynthesis (signal peptide cleavage) (protein modification) in Flavobacterium indicum GPTSA100-9 = DSM 17447.
